# Taurine and hypotaurine metabolism - Podospora pseudoanserina
KEGG pathway ppsa00430
Organism: Podospora pseudoanserina (Eukaryotes > Fungi > Ascomycetes > Sordariomycetes)
Genes are placed on KEGG's reference pathway by orthology. The organism may not use every step.
Class: Metabolism > Metabolism of other amino acids

Reactions:
- Acetyl phosphate <=> Acetate. ATP + Acetate <=> ADP + Acetyl phosphate (R00315, EC 2.7.2.1). Catalysed by acetate kinase: QC764_113790.
- L-Cysteine => 3-Sulfino-L-alanine. L-Cysteine + Oxygen <=> 3-Sulfino-L-alanine (R00893, EC 1.13.11.20). Catalysed by cysteine dioxygenase: QC764_601190.
- L-Cysteate => Taurine. L-Cysteate <=> Taurine + CO2 (R01682, EC 4.1.1.15). Catalysed by glutamate decarboxylase: QC764_309440, GAD2 (QC764_508480).
- L-Glutamate => 2-Oxoglutarate. L-Glutamate + NAD+ + H2O <=> 2-Oxoglutarate + Ammonia + NADH + H+ (R00243, EC 1.4.1.2). Catalysed by glutamate dehydrogenase: GDH2 (QC764_706220).
- Taurine => 5-L-Glutamyl-taurine. (5-L-Glutamyl)-peptide + Taurine <=> Peptide + 5-L-Glutamyl-taurine (R01687, EC 2.3.2.2). Catalysed by gamma-glutamyltranspeptidase / glutathione hydrolase: QC764_210670, QC764_307450.
- 3-Sulfino-L-alanine => Hypotaurine. 3-Sulfino-L-alanine <=> Hypotaurine + CO2 (R02466, EC 4.1.1.15). Catalysed by glutamate decarboxylase: QC764_309440, GAD2.
